N(7)-methylguanine-tRNA biosynthesis in Parageobacillus galactosidasius

Class: tRNA modification. Proteins placed by automatic annotation (unreviewed entries).

Member: tRNA (guanine(46)-N(7))-methyltransferase (EC 2.1.1.33). Genes: trmB (B9L23_16335, A0A226QMR2)
  guanosine(46) in tRNA + S-adenosyl-L-methionine = N(7)-methylguanosine(46) in tRNA + S-adenosyl-L-homocysteine [RHEA:42708]
